CTP biosynthesis via de novo pathway in Galleria mellonella

Class: Pyrimidine metabolism. Proteins placed by automatic annotation (unreviewed entries).

Sub-pathway: CTP from UDP
Step 2 of 2: CTP synthase (glutamine hydrolyzing) (EC 6.3.4.2). Genes: LOC113515598 (A0A6J1WLC0)
  UTP + L-glutamine + ATP + H2O = CTP + L-glutamate + ADP + phosphate + 2 H(+) [RHEA:26426]
